L-tyrosine biosynthesis in Rahnella contaminans

Class: Amino-acid biosynthesis. Proteins placed by automatic annotation (unreviewed entries).

Sub-pathway: (4-hydroxyphenyl)pyruvate from prephenate (NAD(+) route)
Step 1 of 1: prephenate dehydrogenase (EC 1.3.1.12); chorismate mutase (EC 5.4.99.5). Genes: tyrA (GW579_21105, A0A6M2BA37)
  prephenate + NAD(+) = 3-(4-hydroxyphenyl)pyruvate + CO2 + NADH [RHEA:13869]
  chorismate = prephenate [RHEA:13897]
